L-arginine biosynthesis in Nannochloropsis salina CCMP1776

Class: Amino-acid biosynthesis. Proteins placed by automatic annotation (unreviewed entries).

Sub-pathway: N(2)-acetyl-L-ornithine from L-glutamate
Step 1 of 4: amino-acid N-acetyltransferase (EC 2.3.1.1); glutamate N-acetyltransferase (EC 2.3.1.35). Genes: NSK_002524 (A0A4D9D4K1)
  L-glutamate + acetyl-CoA = N-acetyl-L-glutamate + CoA + H(+) [RHEA:24292]
  N(2)-acetyl-L-ornithine + L-glutamate = N-acetyl-L-glutamate + L-ornithine [RHEA:15349]
Step 3 of 4: N-acetyl-gamma-glutamyl-phosphate reductase (EC 1.2.1.38). Genes: NSK_003539 (A0A4D9D159)
  N-acetyl-L-glutamate 5-semialdehyde + phosphate + NADP(+) = N-acetyl-L-glutamyl 5-phosphate + NADPH + H(+) [RHEA:21588]

Not placed at a step:
Other members. Genes: NSK_005180 (A0A4D9D0Q0), NSK_001687 (A0A4D9DCU8)
